# Nucleotide metabolism > pyrimidines > catabolism > pseudouridine catabolic pathway

Organism: Carpinus fangiana
Source: MapMan bin assignment (PLAZA 5.0)

Nucleotide metabolism > pyrimidines > catabolism > pseudouridine catabolic pathway > pseudouridine kinase (PUKI) (1):
Cfa005027

Nucleotide metabolism > pyrimidines > catabolism > pseudouridine catabolic pathway > pseudouridine monophosphate glycosylase (PUMY) (2):
- Cfa009832
- Cfa025164

Identifier: 6.2.4.7
Parent bin: Nucleotide metabolism > pyrimidines > catabolism
Child terms with annotated genes: Nucleotide metabolism > pyrimidines > catabolism > pseudouridine catabolic pathway > pseudouridine kinase (PUKI) (1); Nucleotide metabolism > pyrimidines > catabolism > pseudouridine catabolic pathway > pseudouridine monophosphate glycosylase (PUMY) (2)
